Organism: Kalanchoe laxiflora
Source: PlantRegMap
Method: promoter scan with the factor's binding motif, no further support

Genes with the motif in their promoter (1308):
Kaladp0247s0004, Kaladp0068s0040, Kaladp0037s0152, Kaladp0964s0004, Kaladp0024s0810, Kaladp1319s0035, Kaladp0008s0697, Kaladp0008s0802, Kaladp0031s0170, Kaladp0043s0151, Kaladp0067s0253, Kaladp0045s0179, Kaladp0053s0436, Kaladp0059s0111, Kaladp0442s0042, Kaladp0059s0064, Kaladp0095s0414, Kaladp0048s0099, Kaladp0964s0001, Kaladp0011s0185, Kaladp0008s0648, Kaladp0058s0348, Kaladp0055s0410, Kaladp0013s0021, Kaladp0824s0005,
Kaladp0011s0689, Kaladp0044s0045, Kaladp0809s0132, Kaladp0588s0001, Kaladp0101s0184, Kaladp0039s0639, Kaladp0011s0309, Kaladp0055s0298, Kaladp0040s0147, Kaladp0037s0155, Kaladp0094s0035, Kaladp0050s0301, Kaladp0517s0009, Kaladp0039s0162, Kaladp0098s0082, Kaladp0024s0845, Kaladp0098s0260, Kaladp0071s0195, Kaladp0071s0029, Kaladp0073s0053, Kaladp0079s0142, Kaladp0292s0011, Kaladp1222s0047, Kaladp0088s0015, Kaladp0087s0158,
Kaladp1192s0004, Kaladp0032s0171, Kaladp0008s0249, Kaladp0060s0503, Kaladp0024s0455, Kaladp0048s0555, Kaladp0457s0001, Kaladp0087s0083, Kaladp0018s0020, Kaladp0039s0362, Kaladp0039s0497, Kaladp0015s0071, Kaladp0034s0036, Kaladp0003s0145, Kaladp0008s0365, Kaladp0080s0076, Kaladp0040s0487, Kaladp0485s0001, Kaladp0006s0035, Kaladp0068s0244, Kaladp0092s0159, Kaladp0026s0153, Kaladp0044s0023, Kaladp0092s0006, Kaladp0045s0098,
Kaladp0073s0046, Kaladp0085s0121, Kaladp0053s0639, Kaladp0977s0010, Kaladp0060s0465, Kaladp0088s0046, Kaladp0059s0014, Kaladp0008s0381, Kaladp0020s0126, Kaladp0049s0036, Kaladp0098s0211, Kaladp0047s0179, Kaladp0032s0394, Kaladp0036s0247, Kaladp0011s0903, Kaladp0082s0160, Kaladp0001s0116, Kaladp0031s0138, Kaladp0081s0365, Kaladp0052s0004, Kaladp0033s0080, Kaladp0020s0169, Kaladp0095s0537, Kaladp0039s0416, Kaladp0087s0137,
Kaladp0843s0003, Kaladp0011s0999, Kaladp0095s0691, Kaladp0016s0143, Kaladp0076s0214, Kaladp0008s0771, Kaladp0021s0102, Kaladp0048s0805, Kaladp0092s0025, Kaladp0442s0024, Kaladp0019s0136, Kaladp0051s0072, Kaladp1197s0001, Kaladp0008s0183, Kaladp0076s0134, Kaladp0018s0228, Kaladp0867s0020, Kaladp0009s0038, Kaladp0539s0003, Kaladp0081s0085, Kaladp0131s0015, Kaladp0071s0178, Kaladp0060s0180, Kaladp0055s0297, Kaladp0085s0016,
Kaladp0024s0388, Kaladp0091s0095, Kaladp0099s0101, Kaladp0071s0290, Kaladp0003s0041, Kaladp0011s0072, Kaladp0809s0084, Kaladp0071s0324, Kaladp0010s0100, Kaladp0008s0799, Kaladp0009s0081, Kaladp0481s0009, Kaladp0550s0010, Kaladp0068s0045, Kaladp0055s0474, Kaladp0024s0293, Kaladp0395s0015, Kaladp0062s0094, Kaladp0100s0108, Kaladp0048s0110, Kaladp0011s0056, Kaladp0839s0010, Kaladp0045s0121, Kaladp0011s0008, Kaladp0024s0235,
Kaladp1295s0022, Kaladp0024s0695, Kaladp0057s0094, Kaladp0016s0088, Kaladp0033s0325, Kaladp0025s0026, Kaladp0087s0195, Kaladp0018s0118, Kaladp0045s0074, Kaladp0040s0073, Kaladp0043s0092, Kaladp0043s0178, Kaladp0192s0008, Kaladp0016s0083, Kaladp0868s0042, Kaladp0095s0301, Kaladp0045s0107, Kaladp0001s0131, Kaladp0031s0023, Kaladp0053s0046, Kaladp0048s0087, Kaladp0095s0659, Kaladp1235s0001, Kaladp0095s0311, Kaladp0033s0188,
Kaladp0055s0324, Kaladp0028s0101, Kaladp1319s0020, Kaladp0012s0082, Kaladp0076s0036, Kaladp0060s0190, Kaladp0011s1059, Kaladp0011s1211, Kaladp0072s0068, Kaladp0008s0233, Kaladp0092s0201, Kaladp0015s0111, Kaladp0036s0050, Kaladp0748s0016, Kaladp0032s0187, Kaladp0012s0023, Kaladp0044s0083, Kaladp0045s0046, Kaladp0089s0107, Kaladp0081s0139, Kaladp0046s0303, Kaladp0039s0278, Kaladp0092s0110, Kaladp0082s0083, Kaladp1183s0008,
Kaladp1129s0043, Kaladp0087s0166, Kaladp0010s0041, Kaladp0037s0030, Kaladp0003s0036, Kaladp0040s0729, Kaladp0043s0214, Kaladp0034s0119, Kaladp0929s0002, Kaladp0001s0053, Kaladp0011s1218, Kaladp0038s0050, Kaladp0036s0122, Kaladp0095s0100, Kaladp0048s0184, Kaladp0055s0514, Kaladp0047s0163, Kaladp0095s0168, Kaladp0008s0621, Kaladp0674s0109, Kaladp0102s0149, Kaladp0630s0074, Kaladp0058s0605, Kaladp0008s0465, Kaladp0055s0179,
Kaladp0058s0328, Kaladp0024s0943, Kaladp0086s0001, Kaladp0047s0023, Kaladp0095s0835, Kaladp0039s0136, Kaladp0096s0134, Kaladp0050s0060, Kaladp0039s0699, Kaladp0019s0144, Kaladp0096s0077, Kaladp0100s0031, Kaladp0066s0092, Kaladp0023s0060, Kaladp0074s0021, Kaladp0050s0204, Kaladp0053s0632, Kaladp0773s0008, Kaladp0070s0080, Kaladp0021s0109, Kaladp0058s0476, Kaladp0095s0187, Kaladp0040s0116, Kaladp0048s0464, Kaladp1319s0038,
Kaladp0062s0098, Kaladp0024s0641, Kaladp0292s0004, Kaladp0081s0096, Kaladp0039s0638, Kaladp0055s0547, Kaladp0008s0357, Kaladp0515s0226, Kaladp0024s0743, Kaladp0075s0014, Kaladp0442s0027, Kaladp0442s0018, Kaladp0039s0689, Kaladp0001s0170, Kaladp0082s0140, Kaladp0080s0044, Kaladp0008s0692, Kaladp0024s0364, Kaladp0047s0253, Kaladp0095s0202, Kaladp0095s0609, Kaladp0008s0609, Kaladp0092s0196, Kaladp0080s0083, Kaladp0048s0174,
Kaladp0630s0016, Kaladp0011s0139, Kaladp0071s0416, Kaladp0071s0387, Kaladp0081s0335, Kaladp0254s0007, Kaladp0674s0142, Kaladp0051s0013, Kaladp0029s0068, Kaladp0011s0567, Kaladp0809s0113, Kaladp0098s0220, Kaladp0071s0435, Kaladp0069s0047, Kaladp0067s0054, Kaladp0095s0017, Kaladp0089s0015, Kaladp0868s0034, Kaladp0044s0069, Kaladp0648s0003, Kaladp0102s0039, Kaladp0053s0701, Kaladp0072s0072, Kaladp0031s0171, Kaladp0011s0711,
Kaladp0031s0102, Kaladp0055s0517, Kaladp0071s0313, Kaladp0059s0321, Kaladp0053s0635, Kaladp0055s0320, Kaladp0024s0302, Kaladp0095s0559, Kaladp0101s0191, Kaladp0068s0032, Kaladp0048s0211, Kaladp0008s0412, Kaladp0070s0152, Kaladp1221s0006, Kaladp0087s0147, Kaladp0062s0061, Kaladp0070s0050, Kaladp0045s0088, Kaladp0040s0591, Kaladp0020s0185, Kaladp0267s0002, Kaladp0001s0010, Kaladp0543s0004, Kaladp0011s0204, Kaladp1113s0002,
Kaladp0085s0147, Kaladp0046s0146, Kaladp0096s0071, Kaladp0048s0321, Kaladp0026s0108, Kaladp0061s0113, Kaladp0070s0177, Kaladp0011s0743, Kaladp0630s0068, Kaladp0042s0143, Kaladp0048s0862, Kaladp0550s0047, Kaladp0102s0024, Kaladp0048s0220, Kaladp0039s0482, Kaladp0057s0049, Kaladp0050s0263, Kaladp0055s0031, Kaladp0043s0226, Kaladp0101s0152, Kaladp0060s0475, Kaladp0008s0221, Kaladp0021s0110, Kaladp0039s0410, Kaladp0100s0104,
Kaladp0051s0050, Kaladp0048s0672, Kaladp0008s0798, Kaladp0018s0123, Kaladp0095s0062, Kaladp0016s0179, Kaladp0008s0241, Kaladp0039s0731, Kaladp0018s0207, Kaladp0032s0060, Kaladp0024s0187, Kaladp0018s0046, Kaladp0053s0435, Kaladp0091s0016, Kaladp0001s0298, Kaladp0087s0113, Kaladp0011s1333, Kaladp0040s0008, Kaladp0011s1231, Kaladp0024s0195, Kaladp0045s0430, Kaladp0069s0079, Kaladp0057s0058, Kaladp0055s0146, Kaladp0008s0816,
Kaladp0040s0035, Kaladp0037s0018, Kaladp0028s0091, Kaladp0043s0258, Kaladp0022s0151, Kaladp0055s0452, Kaladp0054s0079, Kaladp0050s0030, Kaladp0075s0042, Kaladp0040s0174, Kaladp0060s0335, Kaladp0040s0407, Kaladp0058s0078, Kaladp0060s0445, Kaladp0059s0169, Kaladp0022s0131, Kaladp0102s0010, Kaladp0045s0418, Kaladp0040s0227, Kaladp0046s0223, Kaladp0050s0071, Kaladp0048s0261, Kaladp1138s0002, Kaladp0008s0220, Kaladp0058s0121,
Kaladp0055s0337, Kaladp0064s0060, Kaladp0098s0271, Kaladp0059s0104, Kaladp1201s0014, Kaladp0048s0207, Kaladp0018s0277, Kaladp0015s0063, Kaladp0037s0327, Kaladp0092s0147, Kaladp0024s0697, Kaladp0018s0031, Kaladp0099s0054, Kaladp0089s0099, Kaladp0102s0049, Kaladp0058s0061, Kaladp0042s0085, Kaladp0045s0008, Kaladp0091s0165, Kaladp0032s0324, Kaladp0060s0129, Kaladp0046s0209, Kaladp0011s0979, Kaladp0071s0234, Kaladp0079s0057,
Kaladp0016s0374, Kaladp0011s1246, Kaladp0255s0004, Kaladp0081s0050, Kaladp0048s0759, Kaladp0039s0406, Kaladp0418s0016, Kaladp0011s1209, Kaladp0048s0471, Kaladp0036s0017, Kaladp0094s0151, Kaladp0011s0416, Kaladp0090s0026, Kaladp0070s0170, Kaladp0043s0091, Kaladp0351s0008, Kaladp0020s0013, Kaladp0087s0199, Kaladp0091s0044, Kaladp0058s0298, Kaladp0040s0728, Kaladp0060s0014, Kaladp0058s0029, Kaladp0095s0088, Kaladp0079s0060,
Kaladp0048s0965, Kaladp0011s0784, Kaladp0607s0024, Kaladp0042s0265, Kaladp0007s0084, Kaladp0055s0319, Kaladp0024s0245, Kaladp0022s0047, Kaladp1324s0041, Kaladp0039s0756, Kaladp0022s0119, Kaladp0079s0091, Kaladp0019s0078, Kaladp0019s0128, Kaladp0039s0071, Kaladp0606s0007, Kaladp0002s0024, Kaladp0001s0313, Kaladp0040s0384, Kaladp0033s0282, Kaladp0042s0395, Kaladp0048s0301, Kaladp0098s0275, Kaladp0033s0079, Kaladp0439s0001,
Kaladp0018s0146, Kaladp0871s0003, Kaladp0008s0857, Kaladp0048s0206, Kaladp0095s0815, Kaladp0515s0209, Kaladp0055s0328, Kaladp0048s0753, Kaladp0967s0024, Kaladp0076s0379, Kaladp0058s0092, Kaladp1156s0006, Kaladp0056s0156, Kaladp0260s0003, Kaladp0009s0074, Kaladp0011s0369, Kaladp0095s0823, Kaladp0059s0330, Kaladp0003s0027, Kaladp0351s0027, Kaladp0230s0002, Kaladp0053s0485, Kaladp0102s0048, Kaladp0050s0133, Kaladp0039s0394,
Kaladp1016s0008, Kaladp0033s0239, Kaladp0037s0196, Kaladp0095s0118, Kaladp1213s0002, Kaladp0076s0019, Kaladp0069s0046, Kaladp0152s0019, Kaladp0055s0515, Kaladp0030s0142, Kaladp0267s0006, Kaladp0062s0135, Kaladp0034s0019, Kaladp0070s0054, Kaladp0074s0027, Kaladp0053s0422, Kaladp0058s0653, Kaladp0088s0016, Kaladp0024s0089, Kaladp0022s0046, Kaladp0015s0183, Kaladp0024s0748, Kaladp0095s0222, Kaladp0060s0387, Kaladp0032s0442,
Kaladp0067s0048, Kaladp0734s0006, Kaladp0093s0113, Kaladp0053s0558, Kaladp0008s0066, Kaladp0098s0045, Kaladp0011s0520, Kaladp0079s0061, Kaladp0048s0014, Kaladp1319s0030, Kaladp0092s0209, Kaladp0039s0096, Kaladp0008s0315, Kaladp0081s0396, Kaladp0068s0101, Kaladp0080s0005, Kaladp0083s0070, Kaladp0043s0309, Kaladp0016s0085, Kaladp0095s0854, Kaladp0024s0232, Kaladp0101s0220, Kaladp0039s0711, Kaladp0024s0224, Kaladp0063s0022,
Kaladp0011s0334, Kaladp0003s0069, Kaladp0060s0377, Kaladp0046s0167, Kaladp0102s0074, Kaladp0024s0724, Kaladp0033s0339, Kaladp0081s0366, Kaladp0084s0046, Kaladp0018s0250, Kaladp0089s0010, Kaladp0011s1222, Kaladp0096s0161, Kaladp0011s0035, Kaladp0018s0096, Kaladp0051s0051, Kaladp0095s0363, Kaladp0024s0419, Kaladp0079s0059, Kaladp0067s0230, Kaladp0007s0076, Kaladp0055s0155, Kaladp0055s0401, Kaladp1221s0028, Kaladp0955s0010,
Kaladp0067s0154, Kaladp0058s0408, Kaladp0095s0739, Kaladp0072s0074, Kaladp0065s0050, Kaladp0064s0027, Kaladp0040s0343, Kaladp0262s0031, Kaladp0011s0388, Kaladp1192s0015, Kaladp0043s0257, Kaladp0045s0483, Kaladp0073s0052, Kaladp0011s0225, Kaladp0026s0054, Kaladp0010s0210, Kaladp0045s0529, Kaladp0011s0635, Kaladp0057s0128, Kaladp0099s0064, Kaladp0095s0242, Kaladp0060s0107, Kaladp0748s0039, Kaladp0472s0021, Kaladp0233s0009,
Kaladp0039s0774, Kaladp0058s0473, Kaladp0039s0615, Kaladp0607s0016, Kaladp0152s0006, Kaladp0066s0070, Kaladp0048s0798, Kaladp0024s0325, Kaladp0058s0498, Kaladp0778s0004, Kaladp0046s0304, Kaladp0082s0194, Kaladp0093s0151, Kaladp0024s0825, Kaladp0734s0005, Kaladp0019s0012, Kaladp1000s0001, Kaladp0092s0058, Kaladp1228s0010, Kaladp0886s0002, Kaladp0043s0139, Kaladp0023s0096, Kaladp0515s0066, Kaladp0072s0063, Kaladp0039s0458,
Kaladp0055s0377, Kaladp0069s0059, Kaladp0051s0065, Kaladp0089s0033, Kaladp0033s0024, Kaladp0417s0008, Kaladp0492s0002, Kaladp0093s0017, Kaladp0496s0019, Kaladp0044s0029, Kaladp0011s0197, Kaladp0048s0520, Kaladp1228s0009, Kaladp1222s0043, Kaladp0093s0172, Kaladp0515s0036, Kaladp0080s0030, Kaladp0040s0575, Kaladp0013s0002, Kaladp0042s0096, Kaladp0046s0240, Kaladp0068s0167, Kaladp0071s0307, Kaladp0072s0011, Kaladp0066s0095,
Kaladp0081s0135, Kaladp0033s0198, Kaladp0071s0424, Kaladp0630s0029, Kaladp0515s0125, Kaladp0496s0017, Kaladp0472s0020, Kaladp0011s1295, Kaladp0045s0465, Kaladp0076s0241, Kaladp0087s0146, Kaladp0033s0187, Kaladp0053s0366, Kaladp0049s0034, Kaladp0073s0122, Kaladp0070s0017, Kaladp0538s0001, Kaladp0877s0003, Kaladp0053s0505, Kaladp0054s0003, Kaladp0032s0434, Kaladp0002s0084, Kaladp0061s0015, Kaladp0039s0401, Kaladp0058s0458,
Kaladp0067s0024, Kaladp0067s0022, Kaladp0071s0389, Kaladp0550s0044, Kaladp0050s0095, Kaladp0878s0029, Kaladp0016s0010, Kaladp0092s0139, Kaladp0693s0003, Kaladp0043s0041, Kaladp0084s0050, Kaladp0008s0693, Kaladp0056s0027, Kaladp0032s0419, Kaladp0096s0094, Kaladp0640s0002, Kaladp0021s0096, Kaladp0058s0423, Kaladp0047s0180, Kaladp0083s0069, Kaladp0424s0010, Kaladp0002s0053, Kaladp0053s0386, Kaladp0042s0117, Kaladp0060s0470,
Kaladp0011s0312, Kaladp0059s0059, Kaladp0101s0153, Kaladp0024s0314, Kaladp0011s0523, Kaladp0566s0005, Kaladp0045s0296, Kaladp0058s0041, Kaladp0053s0525, Kaladp0026s0106, Kaladp0049s0017, Kaladp0082s0117, Kaladp0099s0010, Kaladp0037s0287, Kaladp0036s0285, Kaladp0024s0401, Kaladp0048s0051, Kaladp0024s0733, Kaladp0102s0161, Kaladp0048s0465, Kaladp0906s0006, Kaladp0012s0015, Kaladp1129s0053, Kaladp0034s0055, Kaladp0075s0056,
Kaladp0058s0598, Kaladp0013s0020, Kaladp0010s0129, Kaladp0037s0211, Kaladp0008s0635, Kaladp0024s0707, Kaladp0072s0082, Kaladp0005s0040, Kaladp0098s0083, Kaladp0040s0095, Kaladp0024s0182, Kaladp0067s0120, Kaladp0056s0005, Kaladp0978s0002, Kaladp0027s0004, Kaladp1222s0083, Kaladp0011s0768, Kaladp0098s0044, Kaladp0007s0035, Kaladp0018s0106, Kaladp0067s0051, Kaladp0076s0287, Kaladp0872s0018, Kaladp0050s0214, Kaladp0101s0160,
Kaladp0266s0033, Kaladp0055s0519, Kaladp0048s0466, Kaladp0008s0441, Kaladp0011s1153, Kaladp0011s1312, Kaladp0032s0274, Kaladp0006s0005, Kaladp0059s0339, Kaladp0058s0604, Kaladp0051s0049, Kaladp0034s0076, Kaladp0016s0298, Kaladp0037s0156, Kaladp0099s0001, Kaladp0152s0020, Kaladp0090s0034, Kaladp0076s0424, Kaladp0863s0013, Kaladp0019s0121, Kaladp0076s0076, Kaladp0863s0030, Kaladp0046s0090, Kaladp0003s0040, Kaladp0840s0004,
Kaladp0100s0121, Kaladp0071s0393, Kaladp0008s0387, Kaladp0095s0437, Kaladp0048s0028, Kaladp0044s0044, Kaladp0054s0040, Kaladp0006s0044, Kaladp0035s0031, Kaladp0056s0138, Kaladp0024s0461, Kaladp0441s0002, Kaladp1112s0001, Kaladp0055s0348, Kaladp0103s0009, Kaladp0015s0079, Kaladp0058s0100, Kaladp0001s0141, Kaladp0413s0001, Kaladp0062s0128, Kaladp0043s0301, Kaladp0046s0130, Kaladp0060s0474, Kaladp0472s0005, Kaladp0055s0139,
Kaladp0033s0144, Kaladp0972s0019, Kaladp0008s0247, Kaladp0020s0177, Kaladp0538s0021, Kaladp0911s0008, Kaladp0008s0582, Kaladp0011s0189, Kaladp0014s0034, Kaladp0747s0008, Kaladp0031s0097, Kaladp0048s0149, Kaladp0059s0168, Kaladp0058s0422, Kaladp0071s0447, Kaladp0168s0012, Kaladp0042s0028, Kaladp0016s0181, Kaladp0037s0192, Kaladp0162s0002, Kaladp0092s0205, Kaladp0056s0044, Kaladp0354s0002, Kaladp0036s0212, Kaladp1295s0011,
Kaladp0048s0045, Kaladp0046s0157, Kaladp0045s0156, Kaladp0072s0028, Kaladp0060s0056, Kaladp0039s0702, Kaladp0014s0016, Kaladp0011s0055, Kaladp0095s0122, Kaladp1182s0008, Kaladp0082s0044, Kaladp0047s0109, Kaladp0080s0079, Kaladp0840s0032, Kaladp1308s0003, Kaladp1222s0041, Kaladp0039s0525, Kaladp0006s0051, Kaladp0095s0603, Kaladp0053s0433, Kaladp0088s0017, Kaladp1246s0001, Kaladp0028s0010, Kaladp0093s0050, Kaladp0058s0525,
Kaladp0024s0732, Kaladp0023s0035, Kaladp0040s0526, Kaladp0538s0031, Kaladp0053s0119, Kaladp0090s0080, Kaladp0072s0094, Kaladp0098s0135, Kaladp0083s0020, Kaladp0042s0340, Kaladp0037s0512, Kaladp0030s0072, Kaladp0674s0172, Kaladp0062s0032, Kaladp0713s0001, Kaladp0032s0048, Kaladp0058s0528, Kaladp0071s0308, Kaladp0008s0061, Kaladp1222s0080, Kaladp0092s0162, Kaladp0036s0012, Kaladp0011s0736, Kaladp0091s0031, Kaladp0878s0038,
Kaladp0472s0039, Kaladp0050s0211, Kaladp0076s0060, Kaladp0036s0094, Kaladp0095s0558, Kaladp0666s0037, Kaladp0043s0200, Kaladp0044s0052, Kaladp0050s0290, Kaladp0055s0082, Kaladp0008s0460, Kaladp0058s0493, Kaladp0050s0157, Kaladp0094s0083, Kaladp0062s0118, Kaladp0037s0523, Kaladp0046s0160, Kaladp0011s1003, Kaladp0047s0106, Kaladp0038s0028, Kaladp0096s0017, Kaladp0038s0089, Kaladp0100s0122, Kaladp0039s0681, Kaladp0072s0095,
Kaladp0042s0062, Kaladp0092s0001, Kaladp0053s0051, Kaladp0037s0384, Kaladp0076s0222, Kaladp0095s0532, Kaladp0039s0267, Kaladp0050s0016, Kaladp0016s0211, Kaladp0060s0208, Kaladp0018s0111, Kaladp0046s0217, Kaladp0026s0034, Kaladp0067s0289, Kaladp0024s0183, Kaladp0044s0095, Kaladp0042s0061, Kaladp0072s0066, Kaladp0967s0018, Kaladp0022s0007, Kaladp0055s0163, Kaladp0024s0295, Kaladp0037s0376, Kaladp0082s0131, Kaladp0039s0223,
Kaladp0008s0717, Kaladp0016s0206, Kaladp0048s0156, Kaladp0002s0096, Kaladp0054s0055, Kaladp0040s0017, Kaladp0098s0071, Kaladp0085s0064, Kaladp0015s0179, Kaladp0009s0059, Kaladp0048s0320, Kaladp0018s0109, Kaladp0047s0155, Kaladp0102s0028, Kaladp0076s0346, Kaladp0053s0028, Kaladp0070s0048, Kaladp0074s0071, Kaladp0050s0197, Kaladp0053s0285, Kaladp0033s0217, Kaladp0081s0336, Kaladp0011s0421, Kaladp0030s0076, Kaladp0095s0822,
Kaladp0088s0047, Kaladp0048s0217, Kaladp0082s0206, Kaladp0074s0009, Kaladp0053s0470, Kaladp0009s0051, Kaladp0093s0082, Kaladp0008s0417, Kaladp0024s0456, Kaladp0076s0048, Kaladp0674s0028, Kaladp0006s0057, Kaladp0043s0070, Kaladp0009s0082, Kaladp0082s0169, Kaladp0099s0031, Kaladp0072s0062, Kaladp0055s0119, Kaladp0044s0002, Kaladp0090s0068, Kaladp0099s0077, Kaladp0515s0177, Kaladp0058s0073, Kaladp0036s0289, Kaladp0442s0023,
Kaladp0048s0626, Kaladp0043s0266, Kaladp0079s0096, Kaladp0048s0203, Kaladp0018s0119, Kaladp0093s0146, Kaladp0067s0036, Kaladp0902s0001, Kaladp0026s0077, Kaladp0076s0372, Kaladp0005s0027, Kaladp0011s1249, Kaladp0095s0156, Kaladp0011s0199, Kaladp0024s0591, Kaladp0055s0317, Kaladp0067s0001, Kaladp0080s0007, Kaladp0047s0255, Kaladp0098s0028, Kaladp0059s0012, Kaladp0060s0477, Kaladp0043s0201, Kaladp0027s0041, Kaladp0068s0015,
Kaladp0022s0209, Kaladp0022s0014, Kaladp0043s0050, Kaladp0011s0033, Kaladp0099s0110, Kaladp0008s0499, Kaladp0060s0412, Kaladp0093s0188, Kaladp0006s0001, Kaladp0011s0692, Kaladp0053s0670, Kaladp0532s0002, Kaladp0096s0008, Kaladp0039s0691, Kaladp0095s0283, Kaladp0059s0048, Kaladp0062s0183, Kaladp1201s0002, Kaladp0022s0219, Kaladp0011s0148, Kaladp0201s0001, Kaladp0024s0210, Kaladp1071s0014, Kaladp0034s0041, Kaladp0131s0004,
Kaladp0062s0121, Kaladp0964s0034, Kaladp0011s0195, Kaladp0264s0002, Kaladp0085s0004, Kaladp0057s0092, Kaladp0037s0309, Kaladp0058s0118, Kaladp0015s0148, Kaladp0080s0162, Kaladp0088s0023, Kaladp0442s0031, Kaladp0018s0296, Kaladp0056s0040, Kaladp0032s0449, Kaladp0060s0231, Kaladp0045s0122, Kaladp0008s0248, Kaladp0748s0049, Kaladp0011s1214, Kaladp0024s0646, Kaladp0011s0786, Kaladp0045s0129, Kaladp0955s0006, Kaladp0053s0343,
Kaladp0045s0167, Kaladp0029s0134, Kaladp0074s0076, Kaladp0090s0039, Kaladp0022s0218, Kaladp0042s0220, Kaladp0055s0100, Kaladp0053s0553, Kaladp0095s0564, Kaladp0075s0016, Kaladp0010s0116, Kaladp0081s0239, Kaladp0048s0358, Kaladp0033s0097, Kaladp0008s0813, Kaladp0095s0225, Kaladp0427s0012, Kaladp0292s0013, Kaladp0671s0024, Kaladp0060s0274, Kaladp0515s0010, Kaladp0053s0213, Kaladp0037s0204, Kaladp0034s0140, Kaladp0024s0575,
Kaladp0045s0039, Kaladp0066s0104, Kaladp0081s0276, Kaladp0027s0067, Kaladp0090s0075, Kaladp0055s0221, Kaladp0024s0466, Kaladp0978s0003, Kaladp0029s0063, Kaladp0070s0188, Kaladp0046s0035, Kaladp0674s0060, Kaladp0028s0066, Kaladp0959s0006, Kaladp0490s0011, Kaladp0098s0259, Kaladp0092s0061, Kaladp0037s0179, Kaladp0902s0003, Kaladp0102s0148, Kaladp0060s0246, Kaladp0011s0742, Kaladp0040s0389, Kaladp0053s0570, Kaladp0158s0002,
Kaladp1129s0046, Kaladp0845s0006, Kaladp0053s0660, Kaladp0045s0528, Kaladp0008s0268, Kaladp0036s0319, Kaladp0011s1330, Kaladp0037s0290, Kaladp0062s0212, Kaladp0011s0834, Kaladp0058s0201, Kaladp0550s0022, Kaladp0048s0732, Kaladp0081s0282, Kaladp1128s0002, Kaladp0037s0136, Kaladp0067s0225, Kaladp0010s0212, Kaladp0053s0277, Kaladp0033s0286, Kaladp0666s0019, Kaladp0095s0172, Kaladp0047s0088, Kaladp0008s0814, Kaladp0043s0121,
Kaladp0021s0019, Kaladp0008s0122, Kaladp0036s0226, Kaladp0040s0214, Kaladp0006s0045, Kaladp0822s0009, Kaladp0043s0207, Kaladp0048s0924, Kaladp0010s0139, Kaladp0082s0062, Kaladp0055s0181, Kaladp0060s0062, Kaladp0082s0216, Kaladp0809s0071, Kaladp0019s0025, Kaladp0027s0012, Kaladp0068s0130, Kaladp0011s0536, Kaladp0008s0567, Kaladp0029s0027, Kaladp0053s0646, Kaladp0345s0001, Kaladp0840s0020, Kaladp0262s0035, Kaladp0082s0042,
Kaladp0033s0115, Kaladp0070s0156, Kaladp0092s0121, Kaladp0003s0092, Kaladp0032s0429, Kaladp0046s0183, Kaladp0066s0037, Kaladp0024s0322, Kaladp0058s0251, Kaladp0026s0043, Kaladp0750s0004, Kaladp0011s0153, Kaladp0024s0623, Kaladp0840s0013, Kaladp0921s0012, Kaladp0063s0003, Kaladp0091s0152, Kaladp0082s0147, Kaladp0011s1071, Kaladp0048s0925, Kaladp0040s0018, Kaladp0011s0519, Kaladp0095s0045, Kaladp0011s0089, Kaladp0050s0070,
Kaladp0011s1079, Kaladp0693s0005, Kaladp0069s0101, Kaladp0040s0311, Kaladp0051s0046, Kaladp1250s0006, Kaladp0080s0137, Kaladp0024s0492, Kaladp0069s0065, Kaladp0055s0104, Kaladp0099s0009, Kaladp0007s0059, Kaladp0039s0429, Kaladp0053s0019, Kaladp0024s0201, Kaladp0095s0153, Kaladp0076s0243, Kaladp0550s0012, Kaladp0016s0114, Kaladp0098s0253, Kaladp0016s0342, Kaladp0008s0033, Kaladp0029s0102, Kaladp0047s0201, Kaladp0085s0078,
Kaladp0032s0225, Kaladp0030s0024, Kaladp0044s0034, Kaladp0059s0172, Kaladp0011s1313, Kaladp0071s0035, Kaladp0088s0044, Kaladp0008s0240, Kaladp0054s0016, Kaladp0038s0031, Kaladp0033s0163, Kaladp0004s0013, Kaladp0081s0395, Kaladp1000s0002, Kaladp0059s0248, Kaladp0028s0004, Kaladp0045s0467, Kaladp0666s0029, Kaladp0081s0132, Kaladp0024s0744, Kaladp0040s0605, Kaladp0062s0070, Kaladp0037s0084, Kaladp0039s0690, Kaladp0037s0318,
Kaladp0008s0309, Kaladp0042s0019, Kaladp0024s0016, Kaladp0022s0178, Kaladp0053s0265, Kaladp0054s0021, Kaladp0082s0001, Kaladp0102s0057, Kaladp0076s0077, Kaladp0010s0018, Kaladp0037s0113, Kaladp0095s0381, Kaladp0011s1247, Kaladp0008s0400, Kaladp0100s0111, Kaladp0095s0483, Kaladp0048s0094, Kaladp0042s0330, Kaladp0055s0505, Kaladp0056s0116, Kaladp0012s0037, Kaladp0087s0107, Kaladp0071s0146, Kaladp0020s0010, Kaladp0075s0015,
Kaladp0076s0182, Kaladp0168s0003, Kaladp0088s0107, Kaladp0051s0033, Kaladp0964s0033, Kaladp0058s0405, Kaladp1221s0045, Kaladp0095s0715, Kaladp0053s0434, Kaladp0021s0068, Kaladp0040s0492, Kaladp0024s0013, Kaladp0084s0039, Kaladp0051s0036, Kaladp0042s0141, Kaladp0016s0213, Kaladp0080s0087, Kaladp0048s0885, Kaladp0011s0328, Kaladp0079s0083, Kaladp0039s0003, Kaladp0040s0137, Kaladp0024s0108, Kaladp0085s0124, Kaladp0032s0395,
Kaladp0068s0112, Kaladp0674s0164, Kaladp0011s0931, Kaladp0016s0169, Kaladp0018s0113, Kaladp0040s0409, Kaladp0046s0145, Kaladp0017s0015, Kaladp0018s0023, Kaladp0015s0151, Kaladp0090s0030, Kaladp0048s0693, Kaladp0024s0312, Kaladp0095s0687, Kaladp0039s0347, Kaladp0039s0335, Kaladp0042s0217, Kaladp0051s0027, Kaladp0024s0515, Kaladp0021s0072, Kaladp0099s0060, Kaladp0102s0162, Kaladp0048s0222, Kaladp0039s0558, Kaladp0053s0552,
Kaladp0055s0383, Kaladp0094s0074, Kaladp0086s0011, Kaladp0092s0210, Kaladp0024s0162, Kaladp0091s0151, Kaladp0008s0355, Kaladp0037s0137

Regulon: Kaladp0057s0098 targets
